Protoheme biosynthesis in Chlorobaculum parvum NCIB 8327

Class: Porphyrin-containing compound metabolism. Proteins placed by automatic annotation (unreviewed entries).

Member: coproporphyrin ferrochelatase (EC 4.99.1.9). Genes: Cpar_1311 (B3QP61)
  Fe-coproporphyrin III + 2 H(+) = coproporphyrin III + Fe(2+) [RHEA:49572]
